One subsystem of Gut microbiome atlas model msp_0302, a genome-scale metabolic model of unclassified Clostridiales 2 (metagenomic species pangenome msp_0302): 14 reactions.
The model file names no subsystems; reactions are grouped by the subsystem or pathway that their identifiers have in BiGG, VMH, KEGG or MetaCyc, so a group may be only a fragment of its pathway.

reaction | equation | compartment | EC | gene rule | PMID
2-Phospho-D-glycerate hydro-lyase | 2-Phospho-D-glycerate <=> H2O + Phosphoenolpyruvate | cytosol | 4.2.1.11 | - | -
ATP:pyruvate O2-phosphotransferase | ADP + Phosphoenolpyruvate => ATP + Pyruvate | cytosol | 2.7.1.40 | - | -
(S)-Lactate:NAD+ oxidoreductase | NADH + Pyruvate + H+ => NAD + L-Lactate | cytosol | 1.1.1.27 | - | -
pyruvate:ferredoxin 2-oxidoreductase (CoA-acetylating) | CoA + Pyruvate + 2 Oxidizedferredoxin => CO2 + Acetyl-CoA + 2 H+ + 2 Reducedferredoxin | cytosol | 1.2.7.1 | - | -
Ethanol:NAD+ oxidoreductase | NAD + Ethanol <=> NADH + H+ + Acetaldehyde | cytosol | 1.1.1.1, 1.1.1.71 | - | -
alpha-D-Glucose 1-phosphate 1,6-phosphomutase | Glucose-1-phosphate <=> D-glucose-6-phosphate | cytosol | 5.4.2.2, 5.4.2.5 | - | -
alpha-D-Glucose 6-phosphate ketol-isomerase | D-glucose-6-phosphate <=> beta-D-Glucose 6-phosphate | cytosol | 5.1.3.15, 5.3.1.9 | - | -
beta-D-Glucose 6-phosphate ketol-isomerase | beta-D-Glucose 6-phosphate <=> D-fructose-6-phosphate | cytosol | 5.3.1.9 | - | -
D-Glyceraldehyde-3-phosphate ketol-isomerase | Glyceraldehyde3-phosphate <=> Glycerone-phosphate | cytosol | 5.3.1.1 | - | -
D-Glyceraldehyde-3-phosphate:NAD+ oxidoreductase(phosphorylating) | NAD + Phosphate + Glyceraldehyde3-phosphate <=> NADH + 1,3-Bisphospho-D-glycerate | cytosol | 1.2.1.12, 1.2.1.13, 1.2.1.59 | - | -
ATP:3-phospho-D-glycerate 1-phosphotransferase | ADP + 1,3-Bisphospho-D-glycerate => ATP + H+ + 3-Phosphoglycerate | cytosol | 2.7.2.3 | - | -
2-Phospho-D-glycerate 2,3-phosphomutase | 2-Phospho-D-glycerate <=> 3-Phosphoglycerate | cytosol | 5.4.2.1, 5.4.2.4 | - | -
alpha-D-Glucose 1-epimerase | D-Glucose <=> beta-D-Glucose | cytosol | 5.1.3.3 | - | -
ATP:D-glucose 6-phosphotransferase | ATP + beta-D-Glucose => ADP + beta-D-Glucose 6-phosphate | cytosol | 2.7.1.1, 2.7.1.2 | - | -

Subsystem: Glycolysis / Gluconeogenesis